Organism: Blautia wexlerae. Proteins placed by automatic annotation (unreviewed entries).

Sub-pathway: UDP-alpha-D-glucuronate from UDP-alpha-D-glucose
Step 1 of 1: UDP-glucose 6-dehydrogenase (EC 1.1.1.22). Genes: ugd_1 (BWLFYP14_00013, A0A564WI49), ugd_2 (BWLFYP14_03437, A0A564WXV0)
  UDP-alpha-D-glucose + 2 NAD(+) + H2O = UDP-alpha-D-glucuronate + 2 NADH + 3 H(+) [RHEA:23596]

Pathway: UDP-alpha-D-glucuronate biosynthesis (nucleotide-sugar biosynthesis) in Blautia wexlerae.
